A KEGG organism pathway
Organism: Corynebacterium singulare (Prokaryotes > Bacteria > Actinomycetota > Corynebacterium)
The steps and any description are KEGG's general ones. This genome's genes are matched to them by orthology.

## Reaction sequence 1
(1) D-Glyceraldehyde 3-phosphate + Pyruvate <=> 1-Deoxy-D-xylulose 5-phosphate. Pyruvate + D-Glyceraldehyde 3-phosphate <=> 1-Deoxy-D-xylulose 5-phosphate + CO2 (R05636, EC 2.2.1.7). Catalysed by 1-deoxy-D-xylulose-5-phosphate synthase: dxs (CSING_07900).
(2) 1-Deoxy-D-xylulose 5-phosphate => 2-C-Methyl-D-erythritol 4-phosphate. 2-C-Methyl-D-erythritol 4-phosphate + NADP+ <=> 1-Deoxy-D-xylulose 5-phosphate + NADPH + H+ (R05688, EC 1.1.1.267). Catalysed by 1-deoxy-D-xylulose-5-phosphate reductoisomerase: dxr (CSING_08450).
(3) 2-C-Methyl-D-erythritol 4-phosphate => 4-(Cytidine 5'-diphospho)-2-C-methyl-D-erythritol. 2-C-Methyl-D-erythritol 4-phosphate + CTP <=> 4-(Cytidine 5'-diphospho)-2-C-methyl-D-erythritol + Diphosphate (R05633, EC 2.7.7.60). Catalysed by 2-C-methyl-D-erythritol 4-phosphate cytidylyltransferase: ispD (CSING_11465).
(4) 4-(Cytidine 5'-diphospho)-2-C-methyl-D-erythritol => 2-Phospho-4-(cytidine 5'-diphospho)-2-C-methyl-D-erythritol. 4-(Cytidine 5'-diphospho)-2-C-methyl-D-erythritol + ATP <=> 2-Phospho-4-(cytidine 5'-diphospho)-2-C-methyl-D-erythritol + ADP (R05634, EC 2.7.1.148). Catalysed by 4-diphosphocytidyl-2-C-methyl-D-erythritol kinase: ispE (CSING_04765).
(5) 2-Phospho-4-(cytidine 5'-diphospho)-2-C-methyl-D-erythritol => 2-C-Methyl-D-erythritol 2,4-cyclodiphosphate. 2-Phospho-4-(cytidine 5'-diphospho)-2-C-methyl-D-erythritol <=> 2-C-Methyl-D-erythritol 2,4-cyclodiphosphate + CMP (R05637, EC 4.6.1.12). Catalysed by 2-C-methyl-D-erythritol 2,4-cyclodiphosphate synthase: ispF (CSING_11460).
(6) 2-C-Methyl-D-erythritol 2,4-cyclodiphosphate => 1-Hydroxy-2-methyl-2-butenyl 4-diphosphate. 2-C-Methyl-D-erythritol 2,4-cyclodiphosphate + 2 Reduced ferredoxin <=> 1-Hydroxy-2-methyl-2-butenyl 4-diphosphate + H2O + 2 Oxidized ferredoxin (R08689, EC 1.17.7.1). Catalysed by (E)-4-hydroxy-3-methylbut-2-enyl-diphosphate synthase: ispG (CSING_08440). Alternatively: 1-Hydroxy-2-methyl-2-butenyl 4-diphosphate + H2O + Oxidized flavodoxin <=> 2-C-Methyl-D-erythritol 2,4-cyclodiphosphate + Reduced flavodoxin (R10859, EC 1.17.7.3). Catalysed by (E)-4-hydroxy-3-methylbut-2-enyl-diphosphate synthase: ispG.
(7) 1-Hydroxy-2-methyl-2-butenyl 4-diphosphate => Isopentenyl diphosphate. 1-Hydroxy-2-methyl-2-butenyl 4-diphosphate + 2 Reduced ferredoxin + 2 H+ <=> Isopentenyl diphosphate + 2 Oxidized ferredoxin + H2O (R05884, EC 1.17.7.4). Catalysed by 4-hydroxy-3-methylbut-2-en-1-yl diphosphate reductase: ispH (CSING_05195).
(8) Isopentenyl diphosphate <=> Dimethylallyl diphosphate (R01123, EC 5.3.3.2). Catalysed by isopentenyl-diphosphate Delta-isomerase: idi (CSING_10085).

## Reaction sequence 2
(1) Dimethylallyl diphosphate + Isopentenyl diphosphate => Geranyl diphosphate. Dimethylallyl diphosphate + Isopentenyl diphosphate <=> Diphosphate + Geranyl diphosphate (R01658, EC 2.5.1.1). Catalysed by geranylgeranyl diphosphate synthase, type I: CSING_09145.
(2) Geranyl diphosphate + Isopentenyl diphosphate => trans,trans-Farnesyl diphosphate. Geranyl diphosphate + Isopentenyl diphosphate <=> Diphosphate + trans,trans-Farnesyl diphosphate (R02003, EC 2.5.1.10). Catalysed by geranylgeranyl diphosphate synthase, type I: CSING_09145.
(3) trans,trans-Farnesyl diphosphate + Isopentenyl diphosphate => Geranylgeranyl diphosphate. trans,trans-Farnesyl diphosphate + Isopentenyl diphosphate <=> Diphosphate + Geranylgeranyl diphosphate (R02061, EC 2.5.1.29). Catalysed by geranylgeranyl diphosphate synthase, type I: CSING_09145.

## Further reactions
* Acetyl-CoA <=> Acetoacetyl-CoA. 2 Acetyl-CoA <=> CoA + Acetoacetyl-CoA (R00238, EC 2.3.1.9). Catalysed by acetyl-CoA C-acetyltransferase: bktB (CSING_03210), fadA2 (CSING_11210).
* Geranyl diphosphate + Isopentenyl diphosphate => 2-cis,6-trans-Farnesyl diphosphate. Geranyl diphosphate + Isopentenyl diphosphate <=> 2-cis,6-trans-Farnesyl diphosphate + Diphosphate (R08528, EC 2.5.1.68). Catalysed by short-chain Z-isoprenyl diphosphate synthase: uppS1 (CSING_05100).
* 1-Hydroxy-2-methyl-2-butenyl 4-diphosphate => Dimethylallyl diphosphate. Dimethylallyl diphosphate + 2 Oxidized ferredoxin + H2O <=> 1-Hydroxy-2-methyl-2-butenyl 4-diphosphate + 2 Reduced ferredoxin + 2 H+ (R08210, EC 1.17.7.4). Catalysed by 4-hydroxy-3-methylbut-2-en-1-yl diphosphate reductase: ispH.
* trans,trans-Farnesyl diphosphate => di-trans,poly-cis-Undecaprenyl diphosphate. trans,trans-Farnesyl diphosphate + 8 Isopentenyl diphosphate <=> di-trans,poly-cis-Undecaprenyl diphosphate + 8 Diphosphate (R06447, EC 2.5.1.31). Catalysed by undecaprenyl diphosphate synthase: uppS2 (CSING_09995).

## Compounds on the reference map, across all species
Pyruvate; Acetyl-CoA; D-Glyceraldehyde 3-phosphate; Isopentenyl diphosphate; Dimethylallyl diphosphate; Acetoacetyl-CoA; Geranyl diphosphate; Geranylgeranyl diphosphate; (S)-3-Hydroxy-3-methylglutaryl-CoA; (R)-Mevalonate; trans,trans-Farnesyl diphosphate; (R)-5-Phosphomevalonate; (2E,6E)-Farnesol; (R)-5-Diphosphomevalonate; all-trans-Hexaprenyl diphosphate; cis-1,4-Polyisoprene; 2-trans,6-trans-Farnesal; all-trans-Nonaprenyl diphosphate; all-trans-Octaprenyl diphosphate; all-trans-Heptaprenyl diphosphate; all-trans-Pentaprenyl diphosphate; Protein C-terminal S-farnesyl-L-cysteine; di-trans,poly-cis-Undecaprenyl diphosphate; Protein C-terminal S-farnesyl-L-cysteine methyl ester; Phytyl diphosphate; ditrans,polycis-Polyprenyl diphosphate; Polyprenol; 2-C-Methyl-D-erythritol 4-phosphate; 4-(Cytidine 5'-diphospho)-2-C-methyl-D-erythritol; 2-Phospho-4-(cytidine 5'-diphospho)-2-C-methyl-D-erythritol; 1-Deoxy-D-xylulose 5-phosphate; 2-C-Methyl-D-erythritol 2,4-cyclodiphosphate; 1-Hydroxy-2-methyl-2-butenyl 4-diphosphate; Isoprene; 2-cis,6-trans-Farnesyl diphosphate; all-trans-Decaprenyl diphosphate; trans,octacis-Decaprenyl diphosphate; Farnesylcysteine; 2-cis,6-cis-Farnesyl diphosphate; tritrans,heptacis-Undecaprenyl diphosphate; trans,polycis-Polyprenyl diphosphate; S-Farnesyl protein; trans,trans-Farnesyl phosphate; Isopentenyl phosphate; (R)-Mevalonate 3-phosphate; (R)-Mevalonate 3,5-bisphosphate; trans-Anhydromevalonate 5-phosphate

This pathway is Terpenoid backbone biosynthesis - Corynebacterium singulare.
KEGG pathway csx00900
Class: Metabolism > Metabolism of terpenoids and polyketides

Terpenoids, also known as isoprenoids, are a large class of natural products consisting of isoprene (C5) units. There are two biosynthetic pathways, the mevalonate pathway and the non-mevalonate pathway or the MEP/DOXP pathway, for the terpenoid building blocks: isopentenyl diphosphate (IPP) and dimethylallyl diphosphate (DMAPP). The action of prenyltransferases then generates higher-order building blocks: geranyl diphosphate (GPP), farsenyl diphosphate (FPP), and geranylgeranyl diphosphate (GGPP), which are the precursors of monoterpenoids (C10), sesquiterpenoids (C15), and diterpenoids (C20), respectively. Condensation of these building blocks gives rise to the precursors of sterols (C30) and carotenoids (C40). The MEP/DOXP pathway is absent in higher animals and fungi, but in green plants the MEP/DOXP and mevalonate pathways co-exist in separate cellular compartments. The MEP/DOXP pathway, operating in the plastids, is responsible for the formation of essential oil monoterpenes and linalyl acetate, some sesquiterpenes, diterpenes, and carotenoids and phytol. The mevalonate pathway, operating in the cytosol, gives rise to triterpenes, sterols, and most sesquiterpenes.

## Modules complete in this genome
* C10-C20 isoprenoid biosynthesis, bacteria (M00364)
* C10-C20 isoprenoid biosynthesis, archaea (M00365)
* C5 isoprenoid biosynthesis, non-mevalonate pathway (M00096)

## Related pathways
* Glycolysis / Gluconeogenesis; Ubiquinone and other terpenoid-quinone biosynthesis; Cysteine and methionine metabolism; Carotenoid biosynthesis
